# Protein modification > lipidation > glycophosphatidylinositol (GPI) anchor addition > GPI pre-assembly > mannosyltransferase-I complex > stabilizing component PIG-X

Organism: Phyllostachys edulis
Source: MapMan bin assignment (PLAZA 5.0)

Genes assigned to this bin (2):
- PH02Gene01159
- PH02Gene09258

Identifier: 18.3.4.1.3.2
Parent bin: Protein modification > lipidation > glycophosphatidylinositol (GPI) anchor addition > GPI pre-assembly > mannosyltransferase-I complex
